IMP biosynthesis via de novo pathway in Weissella thailandensis

Class: Purine metabolism. Proteins placed by automatic annotation (unreviewed entries).

Sub-pathway: IMP from 5-formamido-1-(5-phospho-D-ribosyl)imidazole-4-carboxamide
Step 1 of 1: IMP cyclohydrolase (EC 3.5.4.10); phosphoribosylaminoimidazolecarboxamide formyltransferase (EC 2.1.2.3). Genes: purH (FOL01_0292, A0A1L6R9D5)
  IMP + H2O = 5-formamido-1-(5-phospho-D-ribosyl)imidazole-4-carboxamide [RHEA:18445]
  (6R)-10-formyltetrahydrofolate + 5-amino-1-(5-phospho-beta-D-ribosyl)imidazole-4-carboxamide = 5-formamido-1-(5-phospho-D-ribosyl)imidazole-4-carboxamide + (6S)-5,6,7,8-tetrahydrofolate [RHEA:22192]

Sub-pathway: N(1)-(5-phospho-D-ribosyl)glycinamide from 5-phospho-alpha-D-ribose 1-diphosphate
Step 1 of 2: amidophosphoribosyltransferase (EC 2.4.2.14). Genes: purF (FOL01_0289, A0A1L6R9G3)
  5-phospho-beta-D-ribosylamine + L-glutamate + diphosphate = 5-phospho-alpha-D-ribose 1-diphosphate + L-glutamine + H2O [RHEA:14905]
Step 2 of 2: phosphoribosylamine--glycine ligase (EC 6.3.4.13). Genes: purD (FOL01_0293, A0A1L6R9H8)
  5-phospho-beta-D-ribosylamine + glycine + ATP = N(1)-(5-phospho-beta-D-ribosyl)glycinamide + ADP + phosphate + H(+) [RHEA:17453]

Sub-pathway: N(2)-formyl-N(1)-(5-phospho-D-ribosyl)glycinamide from N(1)-(5-phospho-D-ribosyl)glycinamide (10-formyl THF route)
Step 1 of 1: phosphoribosylglycinamide formyltransferase 1 (EC 2.1.2.2). Genes: purN (FOL01_0291, A0A1L6R9H2)
  N(1)-(5-phospho-beta-D-ribosyl)glycinamide + (6R)-10-formyltetrahydrofolate = N(2)-formyl-N(1)-(5-phospho-beta-D-ribosyl)glycinamide + (6S)-5,6,7,8-tetrahydrofolate + H(+) [RHEA:15053]

Sub-pathway: 5-amino-1-(5-phospho-D-ribosyl)imidazole from N(2)-formyl-N(1)-(5-phospho-D-ribosyl)glycinamide
Step 1 of 2: phosphoribosylformylglycinamidine synthase (EC 6.3.5.3). Genes: purL (FOL01_0288, A0A1L6R9C5), purS (FOL01_0286, A0A1L6R9F1)
  N(2)-formyl-N(1)-(5-phospho-beta-D-ribosyl)glycinamide + L-glutamine + ATP + H2O = 2-formamido-N(1)-(5-O-phospho-beta-D-ribosyl)acetamidine + L-glutamate + ADP + phosphate + H(+) [RHEA:17129]
Step 1 of 2: phosphoribosylformylglycinamidine synthase (EC 6.3.5.3); glutaminase (EC 3.5.1.2). Genes: purQ (FOL01_0287, A0A1L6R9C6)
  N(2)-formyl-N(1)-(5-phospho-beta-D-ribosyl)glycinamide + L-glutamine + ATP + H2O = 2-formamido-N(1)-(5-O-phospho-beta-D-ribosyl)acetamidine + L-glutamate + ADP + phosphate + H(+) [RHEA:17129]
  L-glutamine + H2O = L-glutamate + NH4(+) [RHEA:15889]
Step 2 of 2: phosphoribosylformylglycinamidine cyclo-ligase (EC 6.3.3.1). Genes: purM (FOL01_0290, A0A1L6R9C0)
  2-formamido-N(1)-(5-O-phospho-beta-D-ribosyl)acetamidine + ATP = 5-amino-1-(5-phospho-beta-D-ribosyl)imidazole + ADP + phosphate + H(+) [RHEA:23032]

Sub-pathway: 5-amino-1-(5-phospho-D-ribosyl)imidazole-4-carboxylate from 5-amino-1-(5-phospho-D-ribosyl)imidazole (N5-CAIR route)
Step 1 of 2: 5-(carboxyamino)imidazole ribonucleotide synthase (EC 6.3.4.18). Genes: purK (FOL01_0284, A0A1L6R9F5)
  5-amino-1-(5-phospho-beta-D-ribosyl)imidazole + hydrogencarbonate + ATP = 5-carboxyamino-1-(5-phospho-D-ribosyl)imidazole + ADP + phosphate + 2 H(+) [RHEA:19317]
Step 2 of 2: 5-(carboxyamino)imidazole ribonucleotide mutase (EC 5.4.99.18). Genes: purE (FOL01_0283, A0A1L6R9G8)
  5-carboxyamino-1-(5-phospho-D-ribosyl)imidazole + H(+) = 5-amino-1-(5-phospho-D-ribosyl)imidazole-4-carboxylate [RHEA:13193]

Sub-pathway: 5-amino-1-(5-phospho-D-ribosyl)imidazole-4-carboxamide from 5-amino-1-(5-phospho-D-ribosyl)imidazole-4-carboxylate
Step 1 of 2: phosphoribosylaminoimidazolesuccinocarboxamide synthase (EC 6.3.2.6). Genes: purC (FOL01_0285, A0A1L6R9D0)
  5-amino-1-(5-phospho-D-ribosyl)imidazole-4-carboxylate + L-aspartate + ATP = (2S)-2-[5-amino-1-(5-phospho-beta-D-ribosyl)imidazole-4-carboxamido]succinate + ADP + phosphate + 2 H(+) [RHEA:22628]
Step 2 of 2: adenylosuccinate lyase (EC 4.3.2.2). Genes: FOL01_0594 (A0A1L6RAA9)
  N(6)-(1,2-dicarboxyethyl)-AMP = fumarate + AMP [RHEA:16853]
  (2S)-2-[5-amino-1-(5-phospho-beta-D-ribosyl)imidazole-4-carboxamido]succinate = 5-amino-1-(5-phospho-beta-D-ribosyl)imidazole-4-carboxamide + fumarate [RHEA:23920]
